Type VI secretion system in Candidatus Methylospira mobilis Shm1

Genome GCF_009498235.1 (Gammaproteobacteria); 12 of 25 orthologous groups present.

- TssA, Type VI secretion system cap component TssA/VasJ/EvfE, contains ImpA_N domain (COG3515): F6R98_RS02670 (WP_194270104.1, 539 aa)
- TssB, Type VI secretion system sheath component TssB/VipA/Hcp2 (COG3516): F6R98_RS00350 (WP_153247229.1, 177 aa), F6R98_RS11590 (WP_153249159.1, 165 aa)
- TssC, Type VI secretion system sheath component TssC/VipB (COG3517): F6R98_RS00355 (WP_194270067.1, 498 aa), F6R98_RS11585 (WP_153249158.1, 496 aa)
- TssD, Type VI secretion system tube protein TssD/Hcp (COG3157): F6R98_RS11575 (WP_153249156.1, 160 aa)
- TssE, Type VI secretion system baseplate component TssE (COG3518): F6R98_RS00370 (WP_153247232.1, 123 aa), F6R98_RS11570 (WP_153249155.1, 139 aa)
- TssF, Type VI secretion system baseplate component TssF/VasA (COG3519): F6R98_RS00385 (WP_194270068.1, 545 aa), F6R98_RS11565 (WP_153249154.1, 579 aa)
- TssG, Type VI secretion system baseplate component TssG (COG3520): F6R98_RS11560 (WP_153249153.1, 326 aa)
- TssI, Type VI secretion system spike component VgrG/TssI (COG3501): F6R98_RS00910 (WP_153247336.1, 803 aa), F6R98_RS02170 (WP_153247557.1, 842 aa), F6R98_RS02860 (WP_153247679.1, 787 aa), F6R98_RS02880 (WP_153247683.1, 745 aa), F6R98_RS02885 (WP_194270107.1, 789 aa), F6R98_RS05490 (WP_153248130.1, 780 aa), F6R98_RS05545 (WP_153248140.1, 384 aa), F6R98_RS05550 (WP_153248141.1, 446 aa), F6R98_RS07765 (WP_153248525.1, 749 aa), F6R98_RS09885 (WP_153248866.1, 767 aa), F6R98_RS11550 (WP_153249151.1, 791 aa), F6R98_RS11680 (WP_153249172.1, 866 aa), F6R98_RS13900 (WP_194269947.1, 778 aa), F6R98_RS17120 (WP_153250098.1, 812 aa), F6R98_RS19310 (WP_153250463.1, 762 aa), F6R98_RS19325 (WP_153250466.1, 818 aa), F6R98_RS19630 (WP_153250515.1, 855 aa), F6R98_RS19805 (WP_153250546.1, 763 aa), F6R98_RS20710 (WP_153250702.1, 758 aa), F6R98_RS22505 (WP_194269928.1, 275 aa)
- TssJ, Type VI secretion system outer membrane lipoprotein TssJ/VasD/EvfM/SciN (COG3521): F6R98_RS02220 (WP_153247567.1, 235 aa)
- TssK, Type VI secretion system baseplate component TssK/ImpJ/VasE (COG3522): F6R98_RS00365 (WP_153247231.1, 415 aa), F6R98_RS02225 (WP_194270098.1, 458 aa)
- TssL, Type VI secretion system membrane component TssL/VasF/DotU (COG3455): F6R98_RS00390 (WP_194270069.1, 206 aa), F6R98_RS02230 (WP_153247569.1, 228 aa)
- TssM, Type VI secretion system membrane component TssM/ImcF/VasK (COG3523): F6R98_RS00425 (WP_153247243.1, 1185 aa), F6R98_RS02235 (WP_153247570.1, 1267 aa)
Not found in this genome: TssN (COG6047), TssO (COG6048), Fha1 (COG3456), PAAR (COG4104), TagF (COG3913), TagJ (COG4455), TagO (COG6040), Tai4 (COG6045), Tsi6 (COG6042), Tsi6 (COG6043), TsiV (COG6046), Tae4 (COG6044), VasL (COG6041)
